Fatty acid oxidation in Anaerococcus hydrogenalis ACS 025 V Sch4
Subsystem of AGORA2 Anaerococcus hydrogenalis ACS 025 V Sch4, a genome-scale metabolic model of Anaerococcus hydrogenalis ACS 025 V Sch4, version 2.01. It holds 10 reactions and 11 genes.

1. acetyl-CoA C-acyltransferase (butanoyl-CoA) (r), EC 2.3.1.16
   Acetyl-CoA + Butanoyl-CoA ⇌ 3-Oxohexanoyl-CoA + Coenzyme A  (cytosol)
   Genes: HMPREF9246_RS03250 or (HMPREF9246_RS03250 or WP_004816451.1)

2. acetyl-CoA C-acyltransferase (hexanoyl-CoA) (r), EC 2.3.1.16
   Acetyl-CoA + Hexanoyl-CoA (n-C6:0CoA) ⇌ 3-Oxooctanoyl-CoA + Coenzyme A  (cytosol)
   Genes: HMPREF9246_RS03250

3. acetyl-CoA C-acyltransferase (octanoyl-CoA) (r), EC 2.3.1.16
   Acetyl-CoA + Octanoyl-CoA (n-C8:0CoA) ⇌ 3-Oxodecanoyl-CoA + Coenzyme A  (cytosol)
   Genes: HMPREF9246_RS03250

4. acetyl-CoA C-acyltransferase (decanoyl-CoA) (r), EC 2.3.1.16
   Acetyl-CoA + Decanoyl-CoA (n-C10:0CoA) ⇌ 3-Oxododecanoyl-CoA + Coenzyme A  (cytosol)
   Genes: HMPREF9246_RS03250

5. acetyl-CoA C-acyltransferase (dodecanoyl-CoA) (r), EC 2.3.1.16
   Acetyl-CoA + Dodecanoyl-CoA (n-C12:0CoA) ⇌ 3-Oxotetradecanoyl-CoA + Coenzyme A  (cytosol)
   Genes: HMPREF9246_RS03250

6. acetyl-CoA C-acyltransferase (tetradecanoyl-CoA) (r), EC 2.3.1.16
   Acetyl-CoA + Tetradecanoyl-CoA (n-C14:0CoA) ⇌ 3-oxopalmitoyl-CoA(4-) + Coenzyme A  (cytosol)
   Genes: HMPREF9246_RS03250

7. (3S)-3-Hydroxyacyl-CoA:NAD+ oxidoreductase
   (S)-3-Hydroxyacyl-CoA + Nicotinamide adenine dinucleotide ⇌ 3-Oxoacyl-CoA + proton + Nicotinamide adenine dinucleotide - reduced  (cytosol)
   Genes: HMPREF9246_RS08115 or HMPREF9246_RS08645

8. (S)-3-Hydroxybutanoyl-CoA:NADP+ oxidoreductase
   3-Hydroxybutanoyl-CoA + Nicotinamide adenine dinucleotide phosphate ⇌ Acetoacetyl-CoA + 2 proton + Nicotinamide adenine dinucleotide phosphate - reduced  (cytosol)
   Genes: WP_004818501.1 or HMPREF9246_RS08115 or HMPREF9246_RS08645 or HMPREF9246_RS04510 or WP_004818241.1 or CJ192_RS00115 [WP_004815910.1]

9. Palmitoyl-CoA:retinol O-acyltransferase
   O2 + Palmitoyl-CoA (n-C16:0CoA) + All-trans-Retinol → Retinyl Palmitate + Coenzyme A + Water  (cytosol)
   Genes: WP_004815775.1 or HMPREF9246_RS01625

10. (5-Glutamyl)-Peptide:Amino-Acid 5-Glutamyltransferase Arachidonic Acid Metabolism, EC 3.4.19.14
   Water + leukotriene C4(2-) ⇌ L-glutamate + Leukotriene D4  (cytosol)
   Genes: WP_004817926.1